Chorismate biosynthesis in Pseudoselenomonas caprae

Class: Metabolic intermediate biosynthesis. Proteins placed by automatic annotation (unreviewed entries).

Sub-pathway: chorismate from D-erythrose 4-phosphate and phosphoenolpyruvate
Step 2 of 7: 3-dehydroquinate synthase (EC 4.2.3.4). Genes: aroB (FZ041_10925, A0A5D6WMJ1)
  7-phospho-2-dehydro-3-deoxy-D-arabino-heptonate = 3-dehydroquinate + phosphate [RHEA:21968]
Step 3 of 7: 3-dehydroquinate dehydratase (EC 4.2.1.10). Genes: aroQ (FZ041_02620, A0A5D6WNP5)
  3-dehydroquinate = 3-dehydroshikimate + H2O [RHEA:21096]
Step 4 of 7: shikimate dehydrogenase (NADP(+)) (EC 1.1.1.25); quinate/shikimate dehydrogenase [NAD(P)(+)] (EC 1.1.1.282); quinate/shikimate dehydrogenase (NAD(+)) (EC 1.1.1.24). Genes: aroE (FZ041_09380, A0A5D6WMM8)
  shikimate + NADP(+) = 3-dehydroshikimate + NADPH + H(+) [RHEA:17737]
  shikimate + NAD(+) = 3-dehydroshikimate + NADH + H(+) [RHEA:17741]
  L-quinate + NAD(+) = 3-dehydroquinate + NADH + H(+) [RHEA:22364]
Step 5 of 7: shikimate kinase (EC 2.7.1.71). Genes: aroK (FZ041_10920, A0A5D6WHS9)
  shikimate + ATP = 3-phosphoshikimate + ADP + H(+) [RHEA:13121]
Step 6 of 7: 3-phosphoshikimate 1-carboxyvinyltransferase (EC 2.5.1.19). Genes: aroA (FZ041_07000, A0A5D6WL43)
  3-phosphoshikimate + phosphoenolpyruvate = 5-O-(1-carboxyvinyl)-3-phosphoshikimate + phosphate [RHEA:21256]
Step 7 of 7: chorismate synthase (EC 4.2.3.5). Genes: aroC (FZ041_10915, A0A5D6WJK9)
  5-O-(1-carboxyvinyl)-3-phosphoshikimate = chorismate + phosphate [RHEA:21020]
